A KEGG organism pathway
Organism: Roseobacter ponti (Prokaryotes > Bacteria > Alphaproteobacteria > Roseobacter)
Derived from the reference map by orthology, which does not show that the pathway is active here.

Interactions and regulation (reference wiring, genes placed by orthology):
* Key: -> activation, -| inhibition, => induced expression, =| repressed expression, --- binding, -+- dissociation, ..> indirect effect, -/- lost interaction, ... state change.
* G3256_02715 [ptsH] -> G3256_02710 [manXa] (phosphorylation)
* G3256_02710 [manXa] is linked to D-Mannose 6-phosphate (relation type not given)
* D-Mannose is linked to G3256_02710 [manXa] (relation type not given)
* Nitrogen is linked to G3256_00695 [ptsN] (relation type not given)

Genes:
* G3256_02715: HPr family phosphocarrier protein [K02784]
* G3256_02710: PTS fructose transporter subunit IIA [K02793; EC 2.7.1.191]
* ptsP (G3256_05165): phosphoenolpyruvate--protein phosphotransferase [K08484; EC 2.7.3.9]
* G3256_00695: PTS transporter subunit EIIA [K02806; EC 2.7.1.-]

The pathway described above: Phosphotransferase system (PTS) - Roseobacter ponti
KEGG pathway rpon02060
Class: Environmental Information Processing > Membrane transport
